A KEGG organism pathway
Organism: Vibrio navarrensis (Prokaryotes > Bacteria > other Gammaproteobacteria > Vibrio)
The steps and any description are KEGG's general ones. This genome's genes are matched to them by orthology.
Only part of this genome's gene assignments is listed here.

## Reaction sequence 1
(1) Nitrate => Nitrite. Nitrite + Acceptor + H2O <=> Nitrate + Reduced acceptor (R00798, EC 1.7.99.-). Catalysed by nitrate reductase / nitrite oxidoreductase, alpha subunit: IF132_03750; nitrate reductase / nitrite oxidoreductase, beta subunit: narH (IF132_03755); assimilatory nitrate reductase catalytic subunit: IF132_08705; nitrate reductase gamma subunit: narI (IF132_03765); nitrate reductase (cytochrome): napA (IF132_05455). Alternatively: Nitrate + Hydroquinone <=> Nitrite + Quinone + H2O (R09497, EC 1.7.5.1). Catalysed by nitrate reductase / nitrite oxidoreductase, alpha subunit: IF132_03750; nitrate reductase / nitrite oxidoreductase, beta subunit: narH; nitrate reductase gamma subunit: narI. Alternatively: 2 Ferrocytochrome + Nitrate <=> 2 Ferricytochrome + Nitrite + H2O (R03071, EC 1.9.6.1). Catalysed by nitrate reductase (cytochrome): napA.
(2) Nitrite => Ammonia. Ammonia + 3 NAD+ + 2 H2O <=> Nitrite + 3 NADH + 3 H+ (R00787, EC 1.7.1.15). Catalysed by nitrite reductase (NADH) small subunit: nirD (IF132_08610), nirD (IF132_08665).

## Further reactions
  Ammonia => L-Glutamine. ATP + L-Glutamate + Ammonia <=> ADP + Orthophosphate + L-Glutamine (R00253, EC 6.3.1.2). Catalysed by glutamine synthetase: glnA (IF132_14655).
  L-Glutamate <=> Ammonia. L-Glutamate + NAD+ + H2O <=> 2-Oxoglutarate + Ammonia + NADH + H+ (R00243, EC 1.4.1.2). Catalysed by glutamate dehydrogenase: IF132_08345.
  L-Glutamate <=> Ammonia. L-Glutamate + NADP+ + H2O <=> 2-Oxoglutarate + Ammonia + NADPH + H+ (R00248, EC 1.4.1.13, 1.4.1.4). Catalysed by glutamate dehydrogenase (NADP+): gdhA (IF132_13225); glutamate synthase (NADPH) large chain: gltB (IF132_12795), gltB (IF132_12805).
  L-Glutamine => L-Glutamate. 2 L-Glutamate + NADP+ <=> L-Glutamine + 2-Oxoglutarate + NADPH + H+ (R00114, EC 1.4.1.13). Catalysed by glutamate synthase (NADPH) large chain: gltB.
  CO2 => HCO3-. HCO3- + H+ <=> CO2 + H2O (R10092, EC 4.2.1.1). Catalysed by carbonic anhydrase: can (IF132_18400).
  Hydroxylamine => Ammonia. Ammonia + NAD+ + H2O <=> Hydroxylamine + NADH + H+ (R00143, EC 1.7.99.1). Catalysed by hydroxylamine reductase: hcp (IF132_21080).

This pathway is Nitrogen metabolism - Vibrio navarrensis.
KEGG pathway vnv00910
Class: Metabolism > Energy metabolism

The biological process of the nitrogen cycle is a complex interplay among different microorganisms catalyzing different reactions, where nitrogen is found in various oxidation states ranging from +5 in nitrate to -3 in ammonia. The core nitrogen cycle involves four reduction pathways and two oxidation pathways. Nitrogen fixation is the process of reducing atmospheric molecular nitrogen to ammonia, a biologically useful reduced form incorporated into amino acids and other vital compounds. The ability of fixing atmospheric nitrogen by the nitrogenase enzyme complex is present in restricted prokaryotes (diazotrophs). The other reduction pathways are assimilatory nitrate reduction and dissimilatory nitrate reduction both for conversion to ammonia, and denitrification. Denitrification is a respiration in which nitrate or nitrite is reduced as a terminal electron acceptor under low oxygen or anoxic conditions, producing gaseous nitrogen compounds (N2, NO and N2O) to the atmosphere. The two oxidation pathways are nitrification and anaerobic ammonium oxidation (anammox). Nitrification is the oxidation of ammonia (NH3) with oxygen into nitrite followed by the oxidation of nitrite into nitrate. The first step is performed by ammonia-oxidizing microorganisms (e.g., Nitrosomonas and Nitrosococcus) and the second step by nitrite-oxidizing microorganisms (e.g., Nitrobacter). Anammox is a biochemical process of oxidizing ammonium (NH4+) into dinitrogen gas (N2) using nitrite as an electron acceptor. It occurs in the anammoxosome, a membrane bound compartment inside the cytoplasm, of anammox bacteria (e.g., Planctomycetes).

## Modules complete in this genome
  Dissimilatory nitrate reduction, nitrate => ammonia (M00530)
